TCA cycle in Planctopirus limnophila DSM 3776

Genome GCF_000092105.1 (Planctomycetota); 11 of 16 orthologous groups present.

- GltA, Citrate synthase (COG0372; EC 2.3.3.16): PLIM_RS04670 (WP_041402951.1, 381 aa), PLIM_RS15225 (WP_013111215.1, 373 aa)
  oxaloacetate + acetyl-CoA + H2O = citrate + CoA + H(+)
- AcnA, Aconitase A (COG1048; EC 4.2.1.3): PLIM_RS11770 (WP_013110542.1, 890 aa)
  citrate = D-threo-isocitrate
- LeuB, Isocitrate dehydrogenase (COG0473; EC 1.1.1.42): PLIM_RS00410 (WP_013108363.1, 389 aa), PLIM_RS20050 (WP_013112142.1, 373 aa)
  D-threo-isocitrate + NADP(+) = 2-oxoglutarate + CO2 + NADPH
- SucA, 2-oxoglutarate dehydrogenase complex, dehydrogenase (E1) component (COG0567; EC 1.2.4.2): PLIM_RS03320 (WP_013108900.1, 928 aa)
  N(6)-[(R)-lipoyl]-L-lysyl-[protein] + 2-oxoglutarate + H(+) = N(6)-[(R)-S(8)-succinyldihydrolipoyl]-L-lysyl-[protein] + CO2
- SucD, Succinyl-CoA synthetase, alpha subunit (COG0074; EC 6.2.1.5): PLIM_RS12395 (WP_013110662.1, 300 aa)
  succinate + ATP + CoA = succinyl-CoA + ADP + phosphate
- SucC, Succinyl-CoA synthetase, beta subunit (COG0045; EC 6.2.1.5): PLIM_RS12400 (WP_013110663.1, 394 aa)
  succinate + ATP + CoA = succinyl-CoA + ADP + phosphate
- SdhA, Succinate dehydrogenase, flavoprotein subunit (COG1053; EC 1.3.5.1): PLIM_RS12630 (WP_013110709.1, 644 aa)
  a quinone + succinate = fumarate + a quinol
- SdhB/FrdB, Succinate dehydrogenase, Fe-S protein subunit (COG0479; EC 1.3.5.1): PLIM_RS12635 (WP_013110710.1, 258 aa)
  a quinone + succinate = fumarate + a quinol
- FumC, Fumarase hydratase, class II (COG0114; EC 4.2.1.2): PLIM_RS04480 (WP_013109128.1, 474 aa)
  (S)-malate = fumarate + H2O
- Mdh, Malate dehydrogenase (COG0039; EC 1.1.1.37): PLIM_RS05855 (WP_013109399.1, 329 aa), PLIM_RS06215 (WP_013109469.1, 313 aa), PLIM_RS09055 (WP_041403408.1, 307 aa)
  (S)-malate + NAD(+) = oxaloacetate + NADH + H(+)
- AllD, Malate dehydrogenase (COG2055; EC 1.1.1.37): PLIM_RS06995 (WP_013109621.1, 353 aa), PLIM_RS18155 (WP_013111773.1, 351 aa)
  (S)-malate + NAD(+) = oxaloacetate + NADH + H(+)
Not found in this genome: AcnB (COG1049), Icd (COG0538), IcdM (COG2838), TtdA (COG1951), FumA (COG1838)
